A KEGG organism pathway
Organism: Shinella sumterensis (Prokaryotes > Bacteria > Alphaproteobacteria > Shinella)
Derived from the reference map by orthology, which does not show that the pathway is active here.

Reaction sequence 1:
1) GDP-mannose => GDP-4-dehydro-6-deoxy-D-mannose. GDP-mannose <=> GDP-4-dehydro-6-deoxy-D-mannose + H2O (R00888, EC 4.2.1.47). Catalysed by GDPmannose 4,6-dehydratase: gmd (Q9314_21350).
2) GDP-4-dehydro-6-deoxy-D-mannose => GDP-L-fucose. GDP-L-fucose + NADP+ <=> GDP-4-dehydro-6-deoxy-D-mannose + NADPH + H+ (R05692, EC 1.1.1.271). Catalysed by GDP-L-fucose synthase: Q9314_21355.

Reaction sequence 2 (genes listed for only part of it):
1) D-Mannose => D-Mannose 6-phosphate. Reaction R01326. No gene is listed for this step.
2) D-Mannose 6-phosphate <=> D-Mannose 1-phosphate (R01818, EC 5.4.2.8). Catalysed by phosphomannomutase: Q9314_09835.
3) D-Mannose 1-phosphate => GDP-mannose. GTP + D-Mannose 1-phosphate <=> Diphosphate + GDP-mannose (R00885, EC 2.7.7.13). Catalysed by mannose-1-phosphate guanylyltransferase: Q9314_12860.

Further reactions:
  D-Fructose => D-Fructose 6-phosphate. ATP + D-Fructose <=> ADP + D-Fructose 6-phosphate (R00760, EC 2.7.1.4). Catalysed by fructokinase: Q9314_08710, Q9314_25095.
  D-Fructose 1,6-bisphosphate => D-Fructose 6-phosphate. D-Fructose 1,6-bisphosphate + H2O <=> D-Fructose 6-phosphate + Orthophosphate (R00762, EC 3.1.3.11). Catalysed by fructose-1,6-bisphosphatase I: Q9314_13015.
  D-Fructose 6-phosphate <=> D-Fructose 1,6-bisphosphate. Diphosphate + D-Fructose 6-phosphate <=> Orthophosphate + D-Fructose 1,6-bisphosphate (R00764, EC 2.7.1.90). Catalysed by diphosphate-dependent phosphofructokinase: Q9314_17315.
  D-Fructose 1,6-bisphosphate <=> D-Glyceraldehyde 3-phosphate. D-Fructose 1,6-bisphosphate <=> Glycerone phosphate + D-Glyceraldehyde 3-phosphate (R01068, EC 4.1.2.13). Catalysed by fructose-bisphosphate aldolase, class I: Q9314_26690; fructose-bisphosphate aldolase, class II: Q9314_22215, fba (Q9314_22530); fructose-bisphosphate aldolase, class I: Q9314_23595.
  D-Glyceraldehyde 3-phosphate <=> Glycerone phosphate (R01015, EC 5.3.1.1). Catalysed by triosephosphate isomerase (TIM): tpiA (Q9314_00470), Q9314_20520, tpiA (Q9314_22170).
  D-Fructose 1-phosphate <=> Glycerone phosphate + D-Glyceraldehyde (R02568, EC 4.1.2.13). Catalysed by fructose-bisphosphate aldolase, class I: Q9314_26690; fructose-bisphosphate aldolase, class II: Q9314_22215, fba; fructose-bisphosphate aldolase, class I: Q9314_23595.
  D-Mannose => D-Mannose 6-phosphate. Protein N(pi)-phospho-L-histidine + D-Mannose <=> Protein histidine + D-Mannose 6-phosphate (R02630, EC 2.7.1.191). Catalysed by mannose PTS system EIIA component: Q9314_10400.
  L-Rhamnose <=> L-Rhamnulose (R02437, EC 5.3.1.14). Catalysed by L-rhamnose isomerase / sugar isomerase: rhaI (Q9314_25965).
  2-Dehydro-3-deoxy-L-rhamnonate => (S)-Lactaldehyde. 2-Dehydro-3-deoxy-L-rhamnonate <=> (S)-Lactaldehyde + Pyruvate (R02261, EC 4.1.2.53). Catalysed by 2-dehydro-3-deoxy-L-rhamnonate aldolase: Q9314_26100.
  2,4-Diketo-3-deoxy-L-fuconate => (S)-Lactate. 2,4-Diketo-3-deoxy-L-fuconate + H2O <=> (S)-Lactate + Pyruvate (R10691, EC 3.7.1.26). Catalysed by 2,4-didehydro-3-deoxy-L-rhamnonate hydrolase: Q9314_15380.
  D-Sorbitol <=> D-Fructose. D-Sorbitol + NAD+ <=> D-Fructose + NADH + H+ (R00875, EC 1.1.1.14, 1.1.1.-). Catalysed by L-iditol 2-dehydrogenase: Q9314_19155; galactitol 2-dehydrogenase / sorbitol dehydrogenase: Q9314_22840, Q9314_23820, Q9314_24610.
  alpha-D-Glucose <=> D-Fructose (R00878, EC 5.3.1.5). Catalysed by xylose isomerase: xylA (Q9314_14325).
  L-Fuculose 1-phosphate => (S)-Lactaldehyde + Glycerone phosphate. L-Fuculose 1-phosphate <=> Glycerone phosphate + (S)-Lactaldehyde (R02262, EC 4.1.2.17). Catalysed by L-fuculose-phosphate aldolase: Q9314_20825, Q9314_25495.
  L-Fucose => L-Fucono-1,5-lactone. L-Fucose + NAD+ <=> L-Fucono-1,5-lactone + NADH + H+ (R08926, EC 1.1.1.122). Catalysed by D-threo-aldose 1-dehydrogenase: Q9314_10515.
  L-Fuconate => 2-Dehydro-3-deoxy-L-fuconate. L-Fuconate <=> 2-Dehydro-3-deoxy-L-fuconate + H2O (R03688, EC 4.2.1.68). Catalysed by L-fuconate dehydratase: Q9314_22035.
  2-Dehydro-3-deoxy-L-fuconate => 2,4-Diketo-3-deoxy-L-fuconate. 2-Dehydro-3-deoxy-L-fuconate + NAD+ <=> 2,4-Diketo-3-deoxy-L-fuconate + NADH + H+ (R10690, EC 1.1.1.434). Catalysed by 2-dehydro-3-deoxy-L-fuconate 4-dehydrogenase: Q9314_22030.
  alpha-L-Fucopyranose <=> beta-L-Fucopyranose (R10764, EC 5.1.3.29). Catalysed by L-fucose mutarotase: Q9314_09775, Q9314_10510.
  Mannitol <=> D-Fructose. Mannitol + NAD+ <=> D-Fructose + NADH + H+ (R00868, EC 1.1.1.67). Catalysed by mannitol 2-dehydrogenase: Q9314_15655.
  D-Mannitol 1-phosphate <=> Mannitol. D-Mannitol 1-phosphate + H2O <=> Mannitol + Orthophosphate (R02167, EC 3.1.3.22). Catalysed by mannitol-1-/sugar-/sorbitol-6-phosphatase: Q9314_08845, Q9314_25105.

Name of this pathway: Fructose and mannose metabolism - Shinella sumterensis
KEGG pathway ssum00051
Class: Metabolism > Carbohydrate metabolism

Modules complete in this genome:
  GDP-L-Fuc biosynthesis, GDP-Man => GDP-L-Fuc (M01016)
